AGORA2 Prevotella buccalis DNF00985, a genome-scale metabolic model of Prevotella buccalis DNF00985: subsystems with one or two reactions
Reactions are grouped by the subsystem they have in other AGORA2 strains.

- 4-nitrophenyl phosphate(2-) + H2O -> H+ + phosphate + 4-Hydroxynitrobenzene, p-Nitrophenol in the cytoplasm. 4-Nitrophenyl phosphate phosphohydrolase (EC 3.1.3.1, 3.1.3.2, 3.1.3.41), encoded by HMPREF2140_RS09030 or HMPREF2140_RS08475.
Subsystem: Aminobenzoate degradation

- L-cysteinylglycine + H2O -> L-cysteine + Glycine in the cytoplasm. Alanyl Aminopeptidase (Cys-Gly) (EC 3.4.11.1, 3.4.11.2, 3.4.11.23, 3.4.13.-, 3.4.13.18), encoded by HMPREF2140_RS04635 or HMPREF2140_RS05360 or HMPREF2140_RS00200.
- 2 Reduced glutathione + NADP+ <-> Oxidized glutathione + H+ + NADPH in the cytoplasm. glutathione disulfide reductase (EC 1.8.1.7), no gene assigned.
Subsystem: Glutathione metabolism

- L-alanine + H+ + Pimeloyl-CoA <-> 8-Amino-7-oxononanoate + CO2 + CoA in the cytoplasm. 8-amino-7-oxononanoate synthase (EC 2.3.1.47), encoded by HMPREF2140_RS06100.
Subsystem: Biotin metabolism

- ATP + Butyrate <-> ADP + Butanoyl phosphate in the cytoplasm. Butyrate kinase, reversible (EC 2.7.2.7), encoded by HMPREF2140_RS00645.
- Butanoyl-CoA + phosphate <-> Butanoyl phosphate + CoA in the cytoplasm. Phosphate butyryltransferase (EC 2.3.1.19), encoded by HMPREF2140_RS00650.
Subsystem: Butanoate metabolism

- meso-2,6-Diaminoheptanedioate + H+ -> CO2 + L-lysine in the cytoplasm. diaminopimelate decarboxylase (EC 4.1.1.20), encoded by HMPREF2140_RS07120.
- L-2-Amino-6-oxopimelate -> H2O + H+ + 2,3,4,5-Tetrahydrodipicolinate in the cytoplasm. L-2-Amino-6-oxopimelate conversion to 2,3,4,5-Tetrahydrodipicolinate (spontaneous), no gene assigned.
Subsystem: Lysine metabolism

- dTTP + D-Glucose 1-phosphate + H+ -> dTDP-glucose(2-) + Diphosphate in the cytoplasm. Glucose-1-Phosphate Thymidylyltransferase (EC 2.7.7.24), encoded by HMPREF2140_RS05100.
- dTDP-glucose(2-) -> dTDP-4-dehydro-6-deoxy-alpha-D-glucose(2-) + H2O in the cytoplasm. DTDPglucose 4, 6-Dehydratase (EC 4.2.1.46), encoded by HMPREF2140_RS06515.
Subsystem: Nucleotide sugar metabolism

- L-Glutamate 5-semialdehyde -> 1-Pyrroline-5-carboxylate + H2O + H+ in the cytoplasm. L-Glutamate 5-Semialdehyde Dehydratase (Spontaneous), no gene assigned.
Subsystem: Urea cycle

- ATP + L-glutamate + tRNA (Glu) -> AMP + L-Glutamyl-tRNA(Glu) + Diphosphate in the cytoplasm. Glutamyl-tRNA synthetase (EC 6.1.1.17), encoded by HMPREF2140_RS06080.
Subsystem: tRNA Charging

- GTP + H2O -> 7,8-dihydroneopterin 3-triphosphate(4-) + Formate + H+ in the cytoplasm. GTP Cyclohydrolase I (EC 3.5.4.16), encoded by HMPREF2140_RS03030.
Subsystem: Tetrahydrobiopterin metabolism

- CO2 + H2O <-> H+ + Bicarbonate in the cytoplasm. Carboxylic Acid Dissociation (EC 4.2.1.1), no gene assigned.
Subsystem: Miscellaneous

- myo-inositol + NAD+ -> 2-Inosose + H+ + NADH in the cytoplasm. inositol 2 dehydrogenase (EC 1.1.1.18), encoded by HMPREF2140_RS06730 or HMPREF2140_RS06725.
Subsystem: Inositol phosphate metabolism

- H+ + Oxaloacetate -> CO2 + Pyruvate in the cytoplasm. Oxaloacetate Decarboxylase (EC 1.1.1.38, 1.1.1.40, 4.1.1.-, 4.1.1.3), encoded by HMPREF2140_RS00195.
Subsystem: Unassigned

- 2-phosphonatoglycolate(3-) + H2O -> glycolate + phosphate in the cytoplasm. Phosphoglycolate Phosphatase (EC 3.1.3.18), encoded by HMPREF2140_RS10290 or HMPREF2140_RS10490 or HMPREF2140_RS05240.
Subsystem: Glyoxylate and dicarboxylate metabolism

- H2O + Diphosphate -> H+ + 2 phosphate in the cytoplasm. Inorganic Diphosphatase (EC 3.6.1.1), no gene assigned.
- H2O + triphosphate(5-) -> H+ + phosphate + Diphosphate in the cytoplasm. Inorganic Triphosphatase (EC 3.6.1.25), no gene assigned.
Subsystem: Oxidative phosphorylation

- N-(5-Phospho-D-ribosyl)anthranilate <-> 1-(2-Carboxyphenylamino)-1-deoxy-D-ribulose 5-phosphate in the cytoplasm. phosphoribosylanthranilate isomerase (EC 5.3.1.24), encoded by HMPREF2140_RS01200.
Subsystem: Tryptophan metabolism

- NADP+ + Protein dithiol <-> H+ + NADPH + Protein disulfide in the cytoplasm. NADPH protein-disulfide oxidoreductase, encoded by HMPREF2140_RS03410.
- H2O + Peptide-L-methionine + Oxidized thioredoxin <-> Peptide-L-methionine (R)-S-oxide + Reduced thioredoxin in the cytoplasm. Peptide-methionine thioredoxin-disulfide S-oxidoreductase, encoded by HMPREF2140_RS00105.
Subsystem: Others

- ATP + Lipoate <-> lipoyl-AMP(1-) + Diphosphate in the cytoplasm. RE1944 (EC 2.3.1.65), encoded by HMPREF2140_RS04595.
Subsystem: Lipoate metabolism

- Hydrogen peroxide + Reduced thioredoxin -> 2 H2O + Oxidized thioredoxin in the cytoplasm. hydrogen peroxide reductase (thioredoxin) (EC 1.11.1.7), encoded by HMPREF2140_RS04515.
Subsystem: ROS detoxification

- H+ + NADPH + Oxidized thioredoxin <-> NADP+ + Reduced thioredoxin in the cytoplasm. Thioredoxin reductase (EC 1.8.1.9), encoded by HMPREF2140_RS00460.
Subsystem: Sulfur metabolism